Organism: Humulus lupulus
Source: HopCyc enzyme list, placed on PMN pathways by enzyme name (computationally predicted pathway/genome database)

Reaction steps:
1. L-tyrosine + dioxygen + a reduced [NADPH-hemoprotein reductase] => N-hydroxy-L-tyrosine + H2O + an oxidized [NADPH-hemoprotein reductase] + H+ (EC 1.14.13.41)
   enzyme: tyrosine N-monooxygenase, encoded by 005187F.G14, 005187F.G9, 004537F.G13, 004537F.G8
2. N-hydroxy-L-tyrosine + dioxygen + a reduced [NADPH-hemoprotein reductase] => N,N-dihydroxy-L-tyrosine + an oxidized [NADPH-hemoprotein reductase] + H2O (EC 1.14.13.41)
   enzyme: tyrosine N-monooxygenase, encoded by 005187F.G14, 005187F.G9, 004537F.G13, 004537F.G8
3. H+ + N,N-dihydroxy-L-tyrosine => (E)-4-hydroxyphenylacetaldehyde oxime + CO2 + H2O (EC 1.14.13.41)
   enzyme: N,N-dihydroxy-L-tyrosine carboxy-lyase, encoded by 005187F.G14, 005187F.G9, 004537F.G13, 004537F.G8
4. (E)-4-hydroxyphenylacetaldehyde oxime => (Z)-[(4-hydroxyphenyl)acetaldehyde oxime]
   no enzyme is linked to this step in the database
5. (Z)-[(4-hydroxyphenyl)acetaldehyde oxime] => 4-hydroxyphenylacetonitrile + H2O
   no enzyme is linked to this step in the database
6. 4-hydroxyphenylacetonitrile + dioxygen + a reduced [NADPH-hemoprotein reductase] => (S)-4-hydroxymandelonitrile + H2O + an oxidized [NADPH-hemoprotein reductase] (EC 1.14.13.42)
   enzyme: hydroxyphenylacetonitrile 2-monooxygenase, encoded by 004824F.G7, 002297F.G4, 006991F.G1, 003761F.G9, 003332F.G12, 006086F.G4, 003162F.G18, 000398F.G30, 004029F.G4, 002297F.G11, 004036F.G4, 002297F.G12, 004907F.G6, 002065F.G5, 000915F.G6, 005468F.G14, 003577F.G5, 002964F.G8, 000416F.G3, 004478F.G5, 001140F.G25, 001140F.G30, 001140F.G32, 003160F.G4, 001140F.G18
7. UDP-α-D-glucose + (S)-4-hydroxymandelonitrile => H+ + UDP + dhurrin (EC 2.4.1.85)
   enzyme: UDP-glucose:p-hydroxymandelonitrile-O-glucosyltransferase, encoded by 003303F.G4, 000461F.G23, 002742F.G11

Genes (32): 005187F.G14, 005187F.G9, 004537F.G13, 004537F.G8, 004824F.G7, 002297F.G4, 006991F.G1, 003761F.G9, 003332F.G12, 006086F.G4, 003162F.G18, 000398F.G30, 004029F.G4, 002297F.G11, 004036F.G4, 002297F.G12, 004907F.G6, 002065F.G5, 000915F.G6, 005468F.G14, 003577F.G5, 002964F.G8, 000416F.G3, 004478F.G5, 001140F.G25, 001140F.G30, 001140F.G32, 003160F.G4, 001140F.G18, 003303F.G4, 000461F.G23, 002742F.G11

This is the pathway dhurrin biosynthesis

Identifier: PWY-861
Pathway class: Cyanogenic Glucoside Biosynthesis
Evidence in the reference record: computational

Summary (from the reference record of this pathway):
Dhurrin is a cyanogenic glucoside produced by seedlings of Sorghum bicolor. It functions as a plant defense compound. [PMID 11312134, 10585420]
